# LOC106296984 targets (part 4 of 6)

Organism: Brassica oleracea
Source: PlantRegMap

Genes with the motif in their promoter, continued:
LOC106317446, LOC106317451, LOC106317452, LOC106317466, LOC106317475, LOC106317479, LOC106317484, LOC106317487, LOC106317489, LOC106317491, LOC106317492, LOC106317494, LOC106317501, LOC106317510, LOC106317519, LOC106317523, LOC106317533, LOC106317539, LOC106317542, LOC106317545, LOC106317553, LOC106317559, LOC106317582, LOC106317586, LOC106317598,
LOC106317619, LOC106317620, LOC106317621, LOC106317623, LOC106317631, LOC106317651, LOC106317653, LOC106317658, LOC106317659, LOC106317660, LOC106317663, LOC106317666, LOC106317668, LOC106317675, LOC106317677, LOC106317683, LOC106317686, LOC106317690, LOC106317694, LOC106317697, LOC106317711, LOC106317716, LOC106317719, LOC106317722, LOC106317734,
LOC106317736, LOC106317740, LOC106317741, LOC106317745, LOC106317748, LOC106317760, LOC106317766, LOC106317768, LOC106317774, LOC106317775, LOC106317776, LOC106317789, LOC106317798, LOC106317802, LOC106317818, LOC106317827, LOC106317828, LOC106317831, LOC106317832, LOC106317848, LOC106317853, LOC106317857, LOC106317862, LOC106317863, LOC106317868,
LOC106317873, LOC106317882, LOC106317890, LOC106317893, LOC106317895, LOC106317896, LOC106317901, LOC106317905, LOC106317912, LOC106317915, LOC106317916, LOC106317917, LOC106317922, LOC106317929, LOC106317941, LOC106317942, LOC106317944, LOC106317949, LOC106317950, LOC106317956, LOC106317959, LOC106317967, LOC106317970, LOC106317972, LOC106317974,
LOC106317977, LOC106317984, LOC106317985, LOC106317986, LOC106317989, LOC106317991, LOC106317992, LOC106317994, LOC106318002, LOC106318022, LOC106318025, LOC106318027, LOC106318029, LOC106318030, LOC106318031, LOC106318035, LOC106318041, LOC106318047, LOC106318058, LOC106318060, LOC106318061, LOC106318064, LOC106318068, LOC106318076, LOC106318078,
LOC106318079, LOC106318083, LOC106318084, LOC106318087, LOC106318088, LOC106318090, LOC106318091, LOC106318104, LOC106318112, LOC106318114, LOC106318119, LOC106318122, LOC106318128, LOC106318130, LOC106318132, LOC106318137, LOC106318143, LOC106318151, LOC106318155, LOC106318158, LOC106318164, LOC106318169, LOC106318171, LOC106318173, LOC106318190,
LOC106318195, LOC106318197, LOC106318207, LOC106318211, LOC106318214, LOC106318219, LOC106318222, LOC106318227, LOC106318235, LOC106318236, LOC106318248, LOC106318251, LOC106318252, LOC106318260, LOC106318268, LOC106318269, LOC106318270, LOC106318273, LOC106318276, LOC106318280, LOC106318285, LOC106318288, LOC106318292, LOC106318297, LOC106318299,
LOC106318300, LOC106318307, LOC106318316, LOC106318317, LOC106318320, LOC106318322, LOC106318326, LOC106318328, LOC106318334, LOC106318336, LOC106318341, LOC106318343, LOC106318344, LOC106318346, LOC106318353, LOC106318356, LOC106318357, LOC106318358, LOC106318359, LOC106318366, LOC106318370, LOC106318371, LOC106318379, LOC106318383, LOC106318384,
LOC106318391, LOC106318395, LOC106318404, LOC106318405, LOC106318406, LOC106318407, LOC106318408, LOC106318409, LOC106318414, LOC106318416, LOC106318422, LOC106318423, LOC106318428, LOC106318432, LOC106318440, LOC106318444, LOC106318447, LOC106318448, LOC106318452, LOC106318453, LOC106318455, LOC106318465, LOC106318466, LOC106318471, LOC106318472,
LOC106318476, LOC106318489, LOC106318497, LOC106318499, LOC106318503, LOC106318507, LOC106318509, LOC106318510, LOC106318513, LOC106318520, LOC106318522, LOC106318538, LOC106318539, LOC106318540, LOC106318542, LOC106318544, LOC106318546, LOC106318549, LOC106318550, LOC106318557, LOC106318565, LOC106318568, LOC106318571, LOC106318580, LOC106318581,
LOC106318582, LOC106318584, LOC106318585, LOC106318589, LOC106318591, LOC106318593, LOC106318605, LOC106318610, LOC106318613, LOC106318626, LOC106318629, LOC106318630, LOC106318632, LOC106318644, LOC106318646, LOC106318659, LOC106318669, LOC106318677, LOC106318680, LOC106318681, LOC106318684, LOC106318688, LOC106318694, LOC106318695, LOC106318696,
LOC106318698, LOC106318708, LOC106318709, LOC106318712, LOC106318713, LOC106318716, LOC106318720, LOC106318730, LOC106318733, LOC106318734, LOC106318740, LOC106318755, LOC106318756, LOC106318757, LOC106318758, LOC106318767, LOC106318768, LOC106318772, LOC106318775, LOC106318783, LOC106318787, LOC106318789, LOC106318793, LOC106318797, LOC106318799,
LOC106318806, LOC106318820, LOC106318822, LOC106318823, LOC106318824, LOC106318828, LOC106318831, LOC106318833, LOC106318840, LOC106318846, LOC106318851, LOC106318857, LOC106318861, LOC106318862, LOC106318863, LOC106318867, LOC106318872, LOC106318873, LOC106318874, LOC106318881, LOC106318886, LOC106318888, LOC106318893, LOC106318896, LOC106318902,
LOC106318906, LOC106318909, LOC106318913, LOC106318917, LOC106318920, LOC106318922, LOC106318923, LOC106318925, LOC106318927, LOC106318940, LOC106318941, LOC106318942, LOC106318945, LOC106318947, LOC106318948, LOC106318949, LOC106318953, LOC106318958, LOC106318965, LOC106318972, LOC106318977, LOC106318985, LOC106318987, LOC106318996, LOC106318997,
LOC106318999, LOC106319000, LOC106319004, LOC106319006, LOC106319007, LOC106319008, LOC106319014, LOC106319017, LOC106319023, LOC106319029, LOC106319031, LOC106319043, LOC106319044, LOC106319047, LOC106319048, LOC106319049, LOC106319059, LOC106319062, LOC106319063, LOC106319078, LOC106319081, LOC106319085, LOC106319087, LOC106319088, LOC106319093,
LOC106319094, LOC106319097, LOC106319098, LOC106319105, LOC106319112, LOC106319115, LOC106319116, LOC106319124, LOC106319129, LOC106319137, LOC106319144, LOC106319145, LOC106319147, LOC106319148, LOC106319153, LOC106319163, LOC106319167, LOC106319170, LOC106319174, LOC106319193, LOC106319196, LOC106319209, LOC106319211, LOC106319213, LOC106319218,
LOC106319219, LOC106319228, LOC106319233, LOC106319245, LOC106319250, LOC106319253, LOC106319254, LOC106319264, LOC106319269, LOC106319272, LOC106319274, LOC106319277, LOC106319280, LOC106319288, LOC106319291, LOC106319292, LOC106319293, LOC106319296, LOC106319298, LOC106319308, LOC106319311, LOC106319313, LOC106319320, LOC106319327, LOC106319334,
LOC106319336, LOC106319337, LOC106319343, LOC106319344, LOC106319345, LOC106319355, LOC106319363, LOC106319376, LOC106319381, LOC106319387, LOC106319391, LOC106319394, LOC106319397, LOC106319401, LOC106319403, LOC106319404, LOC106319411, LOC106319412, LOC106319419, LOC106319422, LOC106319424, LOC106319428, LOC106319432, LOC106319434, LOC106319435,
LOC106319437, LOC106319442, LOC106319450, LOC106319466, LOC106319469, LOC106319471, LOC106319472, LOC106319478, LOC106319497, LOC106319507, LOC106319510, LOC106319512, LOC106319516, LOC106319529, LOC106319532, LOC106319533, LOC106319545, LOC106319548, LOC106319550, LOC106319555, LOC106319561, LOC106319562, LOC106319565, LOC106319573, LOC106319577,
LOC106319581, LOC106319587, LOC106319588, LOC106319598, LOC106319599, LOC106319600, LOC106319604, LOC106319629, LOC106319635, LOC106319647, LOC106319654, LOC106319656, LOC106319661, LOC106319662, LOC106319666, LOC106319669, LOC106319677, LOC106319679, LOC106319684, LOC106319686, LOC106319687, LOC106319690, LOC106319691, LOC106319692, LOC106319702,
LOC106319703, LOC106319713, LOC106319715, LOC106319718, LOC106319719, LOC106319726, LOC106319728, LOC106319730, LOC106319731, LOC106319744, LOC106319745, LOC106319753, LOC106319765, LOC106319771, LOC106319777, LOC106319785, LOC106319786, LOC106319823, LOC106319829, LOC106319833, LOC106319838, LOC106319848, LOC106319851, LOC106319854, LOC106319857,
LOC106319865, LOC106319869, LOC106319885, LOC106319896, LOC106319911, LOC106319913, LOC106319921, LOC106319933, LOC106319959, LOC106319968, LOC106319970, LOC106319991, LOC106320005, LOC106320012, LOC106320015, LOC106320018, LOC106320032, LOC106320038, LOC106320039, LOC106320046, LOC106320053, LOC106320065, LOC106320068, LOC106320070, LOC106320073,
LOC106320080, LOC106320091, LOC106320098, LOC106320101, LOC106320104, LOC106320106, LOC106320112, LOC106320119, LOC106320123, LOC106320145, LOC106320148, LOC106320150, LOC106320153, LOC106320158, LOC106320164, LOC106320169, LOC106320194, LOC106320205, LOC106320230, LOC106320234, LOC106320243, LOC106320256, LOC106320276, LOC106320277, LOC106320278,
LOC106320288, LOC106320294, LOC106320305, LOC106320314, LOC106320316, LOC106320318, LOC106320324, LOC106320327, LOC106320329, LOC106320333, LOC106320342, LOC106320343, LOC106320347, LOC106320361, LOC106320366, LOC106320367, LOC106320370, LOC106320376, LOC106320379, LOC106320389, LOC106320391, LOC106320392, LOC106320394, LOC106320399, LOC106320423,
LOC106320425, LOC106320429, LOC106320433, LOC106320437, LOC106320439, LOC106320452, LOC106320453, LOC106320458, LOC106320473, LOC106320496, LOC106320501, LOC106320508, LOC106320511, LOC106320513, LOC106320523, LOC106320529, LOC106320536, LOC106320543, LOC106320548, LOC106320557, LOC106320562, LOC106320582, LOC106320592, LOC106320593, LOC106320611,
LOC106320614, LOC106320615, LOC106320634, LOC106320637, LOC106320659, LOC106320661, LOC106320665, LOC106320667, LOC106320677, LOC106320679, LOC106320686, LOC106320691, LOC106320700, LOC106320702, LOC106320704, LOC106320707, LOC106320708, LOC106320711, LOC106320713, LOC106320731, LOC106320732, LOC106320738, LOC106320739, LOC106320745, LOC106320755,
LOC106320760, LOC106320763, LOC106320774, LOC106320782, LOC106320800, LOC106320801, LOC106320803, LOC106320823, LOC106320841, LOC106320844, LOC106320846, LOC106320856, LOC106320863, LOC106320866, LOC106320869, LOC106320870, LOC106320874, LOC106320880, LOC106320886, LOC106320897, LOC106320898, LOC106320899, LOC106320907, LOC106320918, LOC106320922,
LOC106320924, LOC106320929, LOC106320932, LOC106320937, LOC106320938, LOC106320941, LOC106320946, LOC106320949, LOC106320950, LOC106320951, LOC106320956, LOC106320963, LOC106320965, LOC106320967, LOC106320988, LOC106320994, LOC106320996, LOC106320997, LOC106321002, LOC106321005, LOC106321018, LOC106321024, LOC106321026, LOC106321031, LOC106321033,
LOC106321034, LOC106321042, LOC106321068, LOC106321069, LOC106321071, LOC106321072, LOC106321078, LOC106321079, LOC106321081, LOC106321084, LOC106321089, LOC106321091, LOC106321102, LOC106321109, LOC106321147, LOC106321156, LOC106321157, LOC106321162, LOC106321166, LOC106321168, LOC106321187, LOC106321207, LOC106321215, LOC106321220, LOC106321225,
LOC106321231, LOC106321245, LOC106321246, LOC106321256, LOC106321267, LOC106321286, LOC106321293, LOC106321298, LOC106321299, LOC106321306, LOC106321313, LOC106321318, LOC106321332, LOC106321334, LOC106321338, LOC106321342, LOC106321345, LOC106321346, LOC106321347, LOC106321350, LOC106321353, LOC106321360, LOC106321362, LOC106321367, LOC106321369,
LOC106321379, LOC106321398, LOC106321399, LOC106321400, LOC106321401, LOC106321411, LOC106321423, LOC106321426, LOC106321433, LOC106321443, LOC106321454, LOC106321458, LOC106321467, LOC106321480, LOC106321499, LOC106321515, LOC106321517, LOC106321531, LOC106321538, LOC106321539, LOC106321540, LOC106321544, LOC106321546, LOC106321565, LOC106321575,
LOC106321577, LOC106321608, LOC106321633, LOC106321634, LOC106321635, LOC106321641, LOC106321650, LOC106321660, LOC106321668, LOC106321691, LOC106321700, LOC106321703, LOC106321714, LOC106321716, LOC106321717, LOC106321722, LOC106321739, LOC106321742, LOC106321746, LOC106321758, LOC106321795, LOC106321814, LOC106321824, LOC106321825, LOC106321847,
LOC106321860, LOC106321874, LOC106321875, LOC106321877, LOC106321888, LOC106321911, LOC106321912, LOC106321931, LOC106321951, LOC106321986, LOC106322037, LOC106322060, LOC106322084, LOC106322102, LOC106322146, LOC106322162, LOC106322289, LOC106322337, LOC106322363, LOC106322431, LOC106322447, LOC106322461, LOC106322469, LOC106322483, LOC106322494,
LOC106322495, LOC106322502, LOC106322503, LOC106322508, LOC106322515, LOC106322530, LOC106322532, LOC106322538, LOC106322552, LOC106322555, LOC106322556, LOC106322557, LOC106322558, LOC106322564, LOC106322566, LOC106322573, LOC106322574, LOC106322579, LOC106322584, LOC106322588, LOC106322596, LOC106322602, LOC106322609, LOC106322623, LOC106322624,
LOC106322635, LOC106322637, LOC106322640, LOC106322641, LOC106322642, LOC106322644, LOC106322645, LOC106322646, LOC106322649, LOC106322653, LOC106322657, LOC106322669, LOC106322670, LOC106322671, LOC106322673, LOC106322675, LOC106322679, LOC106322681, LOC106322686, LOC106322693, LOC106322695, LOC106322706, LOC106322710, LOC106322715, LOC106322718,
LOC106322719, LOC106322723, LOC106322724, LOC106322732, LOC106322733, LOC106322747, LOC106322751, LOC106322761, LOC106322769, LOC106322781, LOC106322786, LOC106322789, LOC106322792, LOC106322804, LOC106322808, LOC106322809, LOC106322811, LOC106322836, LOC106322837, LOC106322846, LOC106322849, LOC106322853, LOC106322859, LOC106322861, LOC106322866,
LOC106322870, LOC106322882, LOC106322886, LOC106322887, LOC106322888, LOC106322898, LOC106322899, LOC106322905, LOC106322919, LOC106322920, LOC106322922, LOC106322924, LOC106322934, LOC106322936, LOC106322943, LOC106322945, LOC106322951, LOC106322958, LOC106322962, LOC106322965, LOC106322969, LOC106322984, LOC106322987, LOC106322988, LOC106322991,
LOC106322998, LOC106323002, LOC106323004, LOC106323007, LOC106323011, LOC106323012, LOC106323014, LOC106323017, LOC106323023, LOC106323024, LOC106323025, LOC106323027, LOC106323034, LOC106323035, LOC106323046, LOC106323057, LOC106323063, LOC106323069, LOC106323073, LOC106323083, LOC106323104, LOC106323112, LOC106323122, LOC106323125, LOC106323128,
LOC106323130, LOC106323134, LOC106323137, LOC106323141, LOC106323145, LOC106323154, LOC106323162, LOC106323164, LOC106323170, LOC106323173, LOC106323179, LOC106323185, LOC106323193, LOC106323194, LOC106323197, LOC106323200, LOC106323201, LOC106323206, LOC106323208, LOC106323227, LOC106323229, LOC106323231, LOC106323245, LOC106323254, LOC106323258,
LOC106323262, LOC106323269, LOC106323272, LOC106323284, LOC106323294, LOC106323298, LOC106323302, LOC106323311, LOC106323313, LOC106323318, LOC106323325, LOC106323336, LOC106323370, LOC106323380, LOC106323386, LOC106323393, LOC106323402, LOC106323409, LOC106323419, LOC106323420, LOC106323423, LOC106323437, LOC106323456, LOC106323466, LOC106323467,
LOC106323479, LOC106323480, LOC106323484, LOC106323487, LOC106323494, LOC106323503, LOC106323505, LOC106323521, LOC106323535, LOC106323546, LOC106323558, LOC106323565, LOC106323569, LOC106323578, LOC106323599, LOC106323605, LOC106323614, LOC106323631, LOC106323644, LOC106323692, LOC106323693, LOC106323704, LOC106323717, LOC106323720, LOC106323724,
LOC106323725, LOC106323726, LOC106323745, LOC106323747, LOC106323750, LOC106323752, LOC106323764, LOC106323774, LOC106323787, LOC106323798, LOC106323807, LOC106323810, LOC106323814, LOC106323847, LOC106323856, LOC106323859, LOC106323863, LOC106323868, LOC106323873, LOC106323883, LOC106323893, LOC106323894, LOC106323896, LOC106323904, LOC106323905,
LOC106323909, LOC106323914, LOC106323918, LOC106323922, LOC106323923, LOC106323927, LOC106323936, LOC106323943, LOC106323947, LOC106323956, LOC106323982, LOC106323984, LOC106323990, LOC106323998, LOC106324010, LOC106324019, LOC106324028, LOC106324029, LOC106324037, LOC106324041, LOC106324057, LOC106324066, LOC106324069, LOC106324081, LOC106324084,
LOC106324093, LOC106324106, LOC106324107, LOC106324146, LOC106324162, LOC106324167, LOC106324178, LOC106324179, LOC106324190, LOC106324191, LOC106324212, LOC106324213, LOC106324220, LOC106324221, LOC106324248, LOC106324258, LOC106324260, LOC106324278, LOC106324314, LOC106324318, LOC106324328, LOC106324337, LOC106324339, LOC106324340, LOC106324347,
LOC106324364, LOC106324369, LOC106324382, LOC106324388, LOC106324396, LOC106324399, LOC106324402, LOC106324404, LOC106324407, LOC106324431, LOC106324439, LOC106324455, LOC106324465, LOC106324466, LOC106324484, LOC106324485, LOC106324492, LOC106324494, LOC106324495, LOC106324500, LOC106324505, LOC106324506, LOC106324507, LOC106324510, LOC106324516,
LOC106324521, LOC106324536, LOC106324537, LOC106324544, LOC106324545, LOC106324546, LOC106324549, LOC106324552, LOC106324553, LOC106324555, LOC106324560, LOC106324565, LOC106324568, LOC106324574, LOC106324593, LOC106324597, LOC106324605, LOC106324611, LOC106324630, LOC106324634, LOC106324635, LOC106324637, LOC106324641, LOC106324646, LOC106324655,
LOC106324660, LOC106324661, LOC106324665, LOC106324669, LOC106324673, LOC106324686, LOC106324696, LOC106324707, LOC106324708, LOC106324709, LOC106324713, LOC106324717, LOC106324722, LOC106324726, LOC106324731, LOC106324735, LOC106324745, LOC106324748, LOC106324749, LOC106324758, LOC106324764, LOC106324768, LOC106324773, LOC106324779, LOC106324782,
LOC106324783, LOC106324787, LOC106324810, LOC106324811, LOC106324812, LOC106324813, LOC106324822, LOC106324829, LOC106324836, LOC106324841, LOC106324844, LOC106324845, LOC106324859, LOC106324861, LOC106324867, LOC106324871, LOC106324875, LOC106324880, LOC106324881, LOC106324887, LOC106324890, LOC106324891, LOC106324909, LOC106324912, LOC106324926,
LOC106324930, LOC106324931, LOC106324932, LOC106324952, LOC106324954, LOC106324956, LOC106324957, LOC106324958, LOC106324961, LOC106324965, LOC106324971, LOC106324980, LOC106324981, LOC106324982, LOC106324984, LOC106324989, LOC106324990, LOC106324995, LOC106324996, LOC106325000, LOC106325001, LOC106325003, LOC106325009, LOC106325013, LOC106325018,
LOC106325024, LOC106325026, LOC106325028, LOC106325039, LOC106325046, LOC106325047, LOC106325052, LOC106325059, LOC106325060, LOC106325061, LOC106325064, LOC106325078, LOC106325080, LOC106325085, LOC106325099, LOC106325101, LOC106325104, LOC106325108, LOC106325111, LOC106325115, LOC106325116, LOC106325121, LOC106325122, LOC106325126, LOC106325134,
LOC106325139, LOC106325141, LOC106325142, LOC106325144, LOC106325150, LOC106325151, LOC106325161, LOC106325163, LOC106325174, LOC106325187, LOC106325188, LOC106325198, LOC106325207, LOC106325213, LOC106325217, LOC106325219, LOC106325227, LOC106325228, LOC106325231, LOC106325232, LOC106325234, LOC106325236, LOC106325238, LOC106325241, LOC106325243,
LOC106325248, LOC106325249, LOC106325251, LOC106325252, LOC106325255, LOC106325257, LOC106325258, LOC106325262, LOC106325264, LOC106325265, LOC106325267, LOC106325271, LOC106325274, LOC106325276, LOC106325288, LOC106325289, LOC106325293, LOC106325297, LOC106325305, LOC106325313, LOC106325316, LOC106325322, LOC106325324, LOC106325342, LOC106325346,
LOC106325347, LOC106325351, LOC106325352, LOC106325354, LOC106325355, LOC106325358, LOC106325361, LOC106325374, LOC106325377, LOC106325395, LOC106325400, LOC106325401, LOC106325402, LOC106325406, LOC106325410, LOC106325412, LOC106325414, LOC106325416, LOC106325441, LOC106325448, LOC106325450, LOC106325454, LOC106325455, LOC106325465, LOC106325466,
LOC106325468, LOC106325475, LOC106325486, LOC106325487, LOC106325489, LOC106325490, LOC106325493, LOC106325498, LOC106325500, LOC106325501, LOC106325504, LOC106325505, LOC106325509, LOC106325510, LOC106325511, LOC106325515, LOC106325525, LOC106325531, LOC106325534, LOC106325539, LOC106325545, LOC106325562, LOC106325572, LOC106325578, LOC106325586,
LOC106325593, LOC106325594, LOC106325595, LOC106325598, LOC106325599, LOC106325603, LOC106325605, LOC106325615, LOC106325618, LOC106325624, LOC106325626, LOC106325638, LOC106325639, LOC106325644, LOC106325645, LOC106325651, LOC106325655, LOC106325659, LOC106325678, LOC106325679, LOC106325685, LOC106325688, LOC106325697, LOC106325699, LOC106325700,
LOC106325708, LOC106325718, LOC106325719, LOC106325723, LOC106325724, LOC106325725, LOC106325734, LOC106325737, LOC106325743, LOC106325746, LOC106325754, LOC106325758, LOC106325772, LOC106325773, LOC106325776, LOC106325779, LOC106325782, LOC106325786, LOC106325792, LOC106325799, LOC106325800, LOC106325810, LOC106325816, LOC106325819, LOC106325820,
LOC106325822, LOC106325825, LOC106325833, LOC106325838, LOC106325856, LOC106325860, LOC106325866, LOC106325881, LOC106325882, LOC106325887, LOC106325891, LOC106325894, LOC106325899, LOC106325909, LOC106325915, LOC106325925, LOC106325929, LOC106325937, LOC106325941, LOC106325944, LOC106325961, LOC106325964, LOC106325966, LOC106325967, LOC106325968,
LOC106325974, LOC106325978, LOC106325981, LOC106325991, LOC106325995, LOC106326007, LOC106326008, LOC106326011, LOC106326016, LOC106326020, LOC106326022, LOC106326026, LOC106326033, LOC106326044, LOC106326065, LOC106326068, LOC106326075, LOC106326078, LOC106326080, LOC106326087, LOC106326097, LOC106326099, LOC106326100, LOC106326105, LOC106326116,
LOC106326119, LOC106326122, LOC106326128, LOC106326135, LOC106326137, LOC106326142, LOC106326145, LOC106326149, LOC106326153, LOC106326158, LOC106326162, LOC106326163, LOC106326172, LOC106326175, LOC106326180, LOC106326186, LOC106326188, LOC106326194, LOC106326195, LOC106326206, LOC106326216, LOC106326219, LOC106326225, LOC106326239, LOC106326240,
LOC106326241, LOC106326243, LOC106326254, LOC106326255, LOC106326257, LOC106326261, LOC106326262, LOC106326267, LOC106326277, LOC106326279, LOC106326284, LOC106326285, LOC106326288, LOC106326292, LOC106326299, LOC106326303, LOC106326311, LOC106326314, LOC106326317, LOC106326319, LOC106326320, LOC106326321, LOC106326325, LOC106326338, LOC106326341,
LOC106326359, LOC106326360, LOC106326362, LOC106326365, LOC106326370, LOC106326383, LOC106326385, LOC106326389, LOC106326393, LOC106326396, LOC106326398, LOC106326399, LOC106326401, LOC106326423, LOC106326425, LOC106326427, LOC106326428, LOC106326429, LOC106326432, LOC106326435, LOC106326452, LOC106326456, LOC106326458, LOC106326461, LOC106326462,
LOC106326471, LOC106326478, LOC106326493, LOC106326498, LOC106326505, LOC106326508, LOC106326514, LOC106326518, LOC106326527, LOC106326535, LOC106326543, LOC106326558, LOC106326567, LOC106326571, LOC106326584, LOC106326586, LOC106326591, LOC106326592, LOC106326594, LOC106326612, LOC106326619, LOC106326623, LOC106326626, LOC106326627, LOC106326631,
LOC106326634, LOC106326642, LOC106326645, LOC106326647, LOC106326650, LOC106326653, LOC106326657, LOC106326660, LOC106326664, LOC106326666, LOC106326667, LOC106326675, LOC106326681, LOC106326685, LOC106326693, LOC106326694, LOC106326700, LOC106326710, LOC106326713, LOC106326714, LOC106326718, LOC106326726, LOC106326730, LOC106326731, LOC106326738,
LOC106326739, LOC106326740, LOC106326742, LOC106326743, LOC106326745, LOC106326746, LOC106326747, LOC106326749, LOC106326750, LOC106326751, LOC106326773, LOC106326776, LOC106326779, LOC106326784, LOC106326788, LOC106326789, LOC106326797, LOC106326799, LOC106326811, LOC106326812, LOC106326814, LOC106326821, LOC106326827, LOC106326832, LOC106326844,
LOC106326849, LOC106326852, LOC106326859, LOC106326861, LOC106326868, LOC106326870, LOC106326876, LOC106326877, LOC106326882, LOC106326884, LOC106326885, LOC106326886, LOC106326891, LOC106326897, LOC106326898, LOC106326907, LOC106326916, LOC106326921, LOC106326928, LOC106326935, LOC106326946, LOC106326948, LOC106326950, LOC106326953, LOC106326954,
LOC106326971, LOC106326972, LOC106326973, LOC106326977, LOC106326993, LOC106326999, LOC106327002, LOC106327004, LOC106327012, LOC106327013, LOC106327023, LOC106327028, LOC106327029, LOC106327032, LOC106327035, LOC106327038, LOC106327040, LOC106327043, LOC106327044, LOC106327048, LOC106327051, LOC106327053, LOC106327061, LOC106327063, LOC106327069,
LOC106327075, LOC106327077, LOC106327078, LOC106327084, LOC106327085, LOC106327087, LOC106327098, LOC106327106, LOC106327120, LOC106327121, LOC106327122, LOC106327124, LOC106327125, LOC106327127, LOC106327132, LOC106327140, LOC106327146, LOC106327151, LOC106327155, LOC106327157, LOC106327158, LOC106327159, LOC106327168, LOC106327169, LOC106327170,
LOC106327176, LOC106327177, LOC106327186, LOC106327189, LOC106327197, LOC106327202, LOC106327206, LOC106327212, LOC106327214, LOC106327215, LOC106327216, LOC106327221, LOC106327229, LOC106327251, LOC106327252, LOC106327254, LOC106327262, LOC106327264, LOC106327271, LOC106327276, LOC106327277, LOC106327302, LOC106327325, LOC106327340, LOC106327349
